Organism: Homo sapiens

Predicted complexes listed under this subunit:
- SOX5, [this subunit] [hu.MAP]
- [this subunit], SOX13 [hu.MAP]
- [this subunit], CEP44 [hu.MAP2]
- [this subunit], CIAO2A [hu.MAP3]
- [this subunit], C9orf163 [hu.MAP3]
- [this subunit], CEP44, SOX13 [hu.MAP2]
- [this subunit], NEIL2, CIAO2A [hu.MAP3]
- GGPS1, [this subunit], C9orf163 [hu.MAP3]
- SOX5, [this subunit], CEP44, SOX13 [hu.MAP2]
- [this subunit], NEIL2, CIAO2A, CIAO3 [hu.MAP3]
- SOX1, SOX5, SOX6, SOX11, [this subunit], SOX13 [hu.MAP2]
- SOX1, SOX5, SOX6, SOX11, [this subunit], CEP44, SOX13 [hu.MAP2]
- SULT1C4, ARHGAP4, [this subunit], TXNRD3, AVL9, ARHGEF4 [hu.MAP3]
- SULT1C4, ARHGAP4, [this subunit], NBEAL2, TXNRD3, ARHGEF4 [hu.MAP3]

Subunit: CEP85